Organism: Rattus norvegicus (translated from human by orthology)

Regulation collected from pathway and interaction resources:
1. A6KF36 inhibits [this gene product] [BioGRID, DIP, HINT, HPRD, IntAct, LMPID, Lit-BM-17, SPIKE; PMID 10700282, 14607335, 15182668, 17443180, 25092294, 17443186, 18318601, 19143472, 20212161, 21041666, 21300909, 25383541, 11438673, 11702782, 11707408, 11804586, 12456649, 14561775, 15525512, 15694304, 16525508, 18022367, 20088965, 21407176, 21772247, 22340593, 23007648, 23791783, 24581499, 26496610, 26912231, 27509861, 27522463, 28096334, 29973720, 31118282, 31588029, 32307883, 33384373, 33961781, 37926298, 9628895, 9637688, 9736712, 11274370, 12196507, 16497171, 17360335, 18592005, 18794143, 18997788, 19098431, 19826003, 20054826, 20081372, 20360068, 20512932, 21335556, 21525009, 21743465, 21926987, 22100920, 23239745, 23443559, 23643811, 23754430, 24151075, 24464857, 25012665, 25306918, 25482201, 25669885, 25673878, 25750436, 26811472, 26986935, 16647857, 16189514]
2. Bub1b inhibits (majority of sources) or activates [this gene product] [ELM, HINT, HPRD, IntAct, LMPID, Lit-BM-17, PhosphoPoint, SIGNOR, SPIKE, Wang; PMID 23091007, 25505175, 25669885, 27509861, 11030144, 11702782, 11907259, 19407811, 20212161, 21300909, 21407176, 22000412, 23345399, 23791783, 24581499, 25246557, 25383541, 25482201, 25502805, 25852190, 26912231, 27522463, 28096334, 29432156, 32307883, 32707033, 33961781, 35271311, 37926298, 11274370, 11535616, 25241761, 31515488, 22193957, 12196507, 17360335, 17598981, 18591651, 18997788, 19098431, 19820702, 20360068, 20512932, 20733051, 21926987, 21937719, 22100920, 22566641, 23239745, 23443559, 23643811, 24151075, 24464857, 25012665, 25306918, 25673878, 25750436, 25833949, 26811472, 26986935, 27114510, 15525512, 16647857]
3. Ccnb1 acts on [this gene product] [ACSN, HINT; PMID 15840442, 16123593, 11804586, 12956947, 14701726, 17360335, 19820702, 19826003, 20080579, 20383333, 20733055, 22014574, 22193957, 23007861, 23091007, 23288039, 23791783, 24151075, 25161877, 25246557, 25306923, 25482201, 25505175, 25825779, 26387737, 26912231, 27522463, 31230944, 31455778, 32152539, 33082289, 36001690]
4. A0A8I6AX32 activates [this gene product] [BioGRID, ELM, HINT, HPRD, IntAct, LMPID, SPIKE, Wang; PMID 25156254, 12956947, 17443180, 17443186, 20212161, 20951947, 21300909, 22014574, 22193957, 24781523, 25246557, 27114510, 27120157, 27509861, 27522463, 31455778, 32307883, 35271311, 9734353, 12196507, 14561775, 9637688, 9736712, 16189514]
5. Cdk1 (Cyclin-dependent kinase 1) inhibits [this gene product] [ACSN, BioGRID, HINT, NetworKIN, REACH, SIGNOR, Sparser; PMID 12124778, 15279786, 15840442, 15917306, 16123593, 17303408, 17660363, 18590585, 19652693, 7575488, 10799291, 26912231, 36001690, 17570479, 29971233]
6. A6HQ28 inhibits (majority of sources) or activates [this gene product] [ELM, HINT, HPRD, HPRD-phos, PhosphoPoint, PhosphoSite, REACH, RLIMS-P, SIGNOR, SPIKE, Sparser, Wang, iPTMnet, phosphoELM; PMID 25669885, 26496610, 26912231, 31118282, 33961781, 15525512, 18669648, 18767875, 19413330, 18995837, 26811472, 21439394]
7. Fbxo5 inhibits [this gene product] [ACSN, HPRD, SPIKE, Wang; PMID 15279786, 17303408, 17660363, 18590585, 7575488, 11389834, 11976684, 11988738, 15678131, 16189514]
8. Plk1 inhibits [this gene product] [ACSN, HINT, PhosphoSite, REACH, RLIMS-P, SIGNOR, Sparser, iPTMnet; PMID 18931676, 19270156, 19622404, 19686080, 23643811, 26912231, 29167309, 33280275, 33310066]
9. A6JH03 activates [this gene product] [HINT, SIGNOR; PMID 25306918, 32307883, 20034488]
10. Mad2l2 (Mitotic spindle assembly checkpoint protein MAD2B) inhibits [this gene product] [HINT, HPRD, SIGNOR, SPIKE; PMID 11459826, 17719540, 20074045]
11. Nek2l1 activates [this gene product] [HINT, SIGNOR; PMID 25306918, 32307883, 20034488]
12. Rassf1 inhibits [this gene product] [BioGRID, HPRD, SPIKE; PMID 14743218, 19276349, 17145710]
13. A0A8I5ZXM5 acts on [this gene product] [BioGRID, HINT, HPRD, PhosphoPoint; PMID 10377410, 22340593]
14. Ccnb2-ps2 acts on [this gene product] [ACSN; PMID 15840442, 16123593]
15. E2f3 activates [this gene product] [ACSN, SPIKE; PMID 15574595, 18319725]
16. E2f4 activates [this gene product] [ACSN, SPIKE; PMID 15574595, 18319725]
17. A6IH00 inhibits [this gene product] [SIGNOR; PMID 33310066]
18. Cdk2 inhibits [this gene product] [SIGNOR; PMID 26960431]
19. Cdk5rap2 (CDK5 regulatory subunit-associated protein 2) inhibits [this gene product] [SIGNOR; PMID 19282672]
20. Mxi1 activates [this gene product] [SPIKE, Wang; PMID 18022367]
21. Tgfbr1 acts on [this gene product] [HPRD, PhosphoPoint; PMID 15761153]
22. Tp53 (Cellular tumor antigen p53) inhibits [this gene product] [SPIKE; PMID 19273532]
23. Signalling regulators without a cited paper, each activates [this gene product]: A0A023IKC9, A0A8I5Y0U5, A0A8I5ZNE7, A0A8I5ZZN6, A0A8I6A8J5, A0A8I6ADL0, A6IDU4, A6JUD4, A6JWF9, A6K033, A6K5A1, A6KDZ6, A6KLT8, Adrm1, Chp1, Chp2, Ide, LOC120102456, Pomp, Ppp3ca, Ppp3cb, Ppp3cc, Ppp3r1, Psma1, Psma2, Psma3, Psma4, Psma5, Psma7, Psmb1, Psmb2, Psmb3, Psmb4, Psmb5, Psmb6, Psmb6l1, Psmb7, Psmb8, Psmc1, Psmc3, Psmc4, Psmc5, Psmd10, Psmd11, Psmd12, Psmd13, Psmd2, Psmd4, Psmd6, Psmd7, Psmd8, Psme1, Psme2, Psme3, Psme4, Psmf1, Rad23b, Slc10a2, Ube2d1, Ube3a, Ube3c, Ubqln1, Ubxn1, Uchl5 [Wang]
24. Signalling regulators without a cited paper, each inhibits [this gene product]: Fbxo43 [Wang]
25. A0A0G2JSI8 regulates transcription of [this gene product] [HTRIdb; PMID 20610535]
26. A6JLE7 induces transcription of [this gene product] [Pavlidis2021; PMID 27165742]
27. A6KLA6 induces transcription of [this gene product] [TRRUST; PMID 23979597]
28. Egr1 represses transcription of [this gene product] [ExTRI, GEREDB, NTNU.Curated, PAZAR, DoRothEA confidence D; PMID 17372985]
29. Myc (Myc proto-oncogene protein) induces transcription of [this gene product] [ExTRI, NTNU.Curated; PMID 18798339]
30. Ybx1 represses transcription of [this gene product] [TRRUST, DoRothEA confidence D; PMID 20596676]
31. Ybx1l1 represses transcription of [this gene product] [TRRUST, DoRothEA confidence D; PMID 20596676]
32. Phosphorylation at Ser41 by A6HQ28 [HPRD, KEA, PhosphoSite, SIGNOR, phosphoELM; PMID 15525512, 18669648, 19413330]
33. Phosphorylation at Ser51 by Camk2b [PhosphoSite]
34. Phosphorylation at Ser72 by A6HQ28 [HPRD, KEA, PhosphoSite, SIGNOR, phosphoELM; PMID 15525512, 18767875]
35. Phosphorylation at Ser92 by A6HQ28 [HPRD, KEA, PhosphoSite, SIGNOR, Sparser; PMID 15525512, 26912231]
36. Phosphorylation at Ser153 by A6HQ28 [HPRD, KEA, PhosphoSite, REACH, RLIMS-P, SIGNOR, Sparser; PMID 15525512, 18995837, 21439394, 26912231]
37. Phosphorylation at Thr157 by A6HQ28 [HPRD, KEA, PhosphoSite, SIGNOR; PMID 15525512]
38. Phosphorylation at Ser161 by A6HQ28 [HPRD, KEA, PhosphoSite, SIGNOR; PMID 15525512]
39. Phosphorylation at Ser170 by Plk1 [PhosphoSite, REACH, RLIMS-P, SIGNOR, Sparser; PMID 23643811]
40. Binding partners, no direction known: App [HINT, InnateDB; PMID 21244100, 21832049]; [this gene product] [HINT, HPRD; PMID 10377410, 21937719, 23007861, 23091007, 26912231, 27509861, 29432156, 32307883]; Spatc1 [HPRD, Lit-BM-17; PMID 15280373]; Yars2 [HINT, IntAct, SPIKE; PMID 17353931, 33961781, 17145710]

Target: Cdc20
Identifier: Q62623
Protein name: Cell division cycle protein 20 homolog